Protein biosynthesis > organelle machinery > translation initiation > methionyl-tRNA formyltransferase
Setaria italica, MapMan bin assignment (PLAZA 5.0)

Identifier: 17.7.3.1
Parent bin: Protein biosynthesis > organelle machinery > translation initiation

Genes assigned to this bin (1):
- Seita.5G275600
